Arginine and proline metabolism in Limnohabitans planktonicus II D5
Subsystem of EMBL GEMs Limnohabitans planktonicus II D5, a genome-scale metabolic model of Limnohabitans planktonicus II D5. It holds 30 reactions and 29 genes.
The model file names no subsystems; reactions are grouped by the subsystem or pathway that their identifiers have in BiGG, VMH, KEGG or MetaCyc, so a group may be only a fragment of its pathway.

- N2-Acetyl-L-ornithine + H2O => Acetate + Ornithine in the cytosol. Acetylornithine deacetylase (EC 3.5.1.16), encoded by WP_053169329.1.
- Carbamoyl phosphate + Ornithine <=> L-Citrulline + H+ + Phosphate in the cytosol. Ornithine carbamoyltransferase (EC 2.1.3.3), encoded by WP_053174039.1 or WP_053174868.1.
- L-Aspartate + ATP + L-Citrulline => AMP + N(omega)-(L-Arginino)succinate + H+ + Diphosphate in the cytosol. Argininosuccinate synthase (EC 6.3.4.5), encoded by WP_053174808.1.
- N(omega)-(L-Arginino)succinate <=> L-Arginine + Fumarate in the cytosol. Argininosuccinate lyase (EC 4.3.2.1), encoded by WP_053174178.1 or WP_053174808.1.
- L-Arginine + H+ => Agmatine + CO2 in the cytosol. Arginine decarboxylase (EC 4.1.1.19), encoded by WP_053176347.1.
- Agmatine + H2O => Putrescine + Urea in the cytosol. Agmatinase (EC 3.5.3.11), no gene assigned.
- 2-Oxoglutarate + Putrescine => 4-Aminobutanal + L-Glutamate in the cytosol. Putrescine Transaminase (EC 2.6.1.82), no gene assigned.
- 4-Aminobutanal + H2O + NAD+ => 4-Aminobutanoate + 2 H+ + NADH in the cytosol. Aminobutyraldehyde dehydrogenase (EC 1.2.1.3), encoded by WP_053176883.1.
- 4-Aminobutanoate + 2-Oxoglutarate => L-Glutamate + Succinic semialdehyde in the cytosol. 4-aminobutyrate transaminase (EC 2.6.1.19), encoded by WP_053174041.1.
- Acetyl-CoA + L-Glutamate => N-Acetyl-L-glutamate + CoA + H+ in the cytosol. N-acetylglutamate synthase (EC 2.3.1.1), encoded by WP_053171735.1 or WP_053175019.1.
- N-Acetyl-L-glutamate + ATP => N-Acetyl-L-glutamyl 5-phosphate + ADP in the cytosol. Acetylglutamate kinase (EC 2.7.2.8), encoded by WP_053168715.1.
- N-Acetyl-L-glutamate 5-semialdehyde + NADP+ + Phosphate <=> N-Acetyl-L-glutamyl 5-phosphate + H+ + NADPH in the cytosol. N-acetyl-g-glutamyl-phosphate reductase (EC 1.2.1.38), encoded by WP_053173036.1.
- N2-Acetyl-L-ornithine + 2-Oxoglutarate <=> N-Acetyl-L-glutamate 5-semialdehyde + L-Glutamate in the cytosol. Acetylornithine transaminase (EC 2.6.1.11), encoded by WP_053174041.1.
- N-Acetyl-L-glutamate 5-semialdehyde + H2O => Acetate + L-Glutamate 5-semialdehyde in the cytosol. N-acetylornithine deacetylase, encoded by WP_053169329.1.
- L-Glutamate 5-semialdehyde => 1-Pyrroline-5-carboxylate + H+ + H2O in the cytosol. L-glutamate 5-semialdehyde dehydratase (spontaneous), spontaneous (no gene).
- 1-Pyrroline-5-carboxylate + 2 H2O + NAD+ => L-Glutamate + H+ + NADH in the cytosol. 1-pyrroline-5-carboxylate dehydrogenase (EC 1.5.1.12), encoded by WP_053173205.1 or WP_083451077.1.
- ATP + L-Glutamate => ADP + L-Glutamate 5-phosphate in the cytosol. Glutamate 5-kinase (EC 2.7.2.11), encoded by WP_053171763.1.
- L-Glutamate 5-phosphate + H+ + NADPH => L-Glutamate 5-semialdehyde + NADP+ + Phosphate in the cytosol. Glutamate-5-semialdehyde dehydrogenase (EC 1.2.1.41), encoded by WP_053173740.1.
- 1-Pyrroline-5-carboxylate + 2 H+ + NADPH => NADP+ + L-Proline in the cytosol. Pyrroline-5-carboxylate reductase (EC 1.5.1.2), encoded by WP_053172553.1.
- FAD + L-Proline => 1-Pyrroline-5-carboxylate + FADH2 + H+ in the cytosol. Proline dehydrogenase (EC 1.5.99.8), encoded by WP_053173205.1.
- H+ + NADH + Succinic semialdehyde <=> Gamma-hydroxybutyrate + NAD+ in the cytosol. Gamma-hydroxybutyrate dehydrogenase (NADH) (EC 1.1.1.61), encoded by WP_053174270.1.
- H2O + NAD+ + Succinic semialdehyde => 2 H+ + NADH + Succinate in the cytosol. Succinate-semialdehyde dehydrogenase (NAD) (EC 1.2.1.24), encoded by WP_053173042.1 or WP_053173066.1.
- H2O + NADP+ + Succinic semialdehyde => 2 H+ + NADPH + Succinate in the cytosol. Succinate-semialdehyde dehydrogenase (NADP) (EC 1.2.1.79), encoded by WP_053169338.1 or WP_053170083.1 or WP_053173066.1.
- L-Arginine + Pyruvate <=> L-Alanine + 2-Oxoarginine in the cytosol. L Arginine pyruvate transaminase (EC 2.6.1.84), encoded by WP_053176958.1.
- H+ + 2-Oxoarginine => CO2 + 4-Guanidinobutanal in the cytosol. Oxoarginine decarboxylase (EC 4.1.1.75), no gene assigned.
- H2O + NAD+ + 4-Guanidinobutanal => 2 H+ + NADH + 4 Guanidinobutanoate in the cytosol. 4 Guanidinobutanoate (EC 1.2.1.54), encoded by WP_053169650.1.
- H2O + 4 Guanidinobutanoate => 4-Aminobutanoate + Urea in the cytosol. 4-Guanidinobutanoate amidinohydrolase (EC 3.5.3.7), no gene assigned.
- Ornithine => Ammonium + L-Proline in the cytosol. Ornithine cyclodeaminase (EC 4.3.1.12), encoded by WP_053170104.1.
- H2O + L-Prolinylglycine => Glycine + L-Proline in the cytosol. Aminopeptidase (pro-gly), encoded by WP_053174770.1 or WP_053176355.1.
- 2 ATP + L-Glutamine + H2O + Bicarbonate => 2 ADP + Carbamoyl phosphate + L-Glutamate + 2 H+ + Phosphate in the cytosol. Carbamoyl-phosphate synthase (glutamine-hydrolysing) (EC 6.3.5.5), encoded by WP_053176601.1 or WP_053176602.1 or (WP_053176601.1 and WP_053176602.1).